Organism: Phototrophicus methaneseepsis ZRK33, genome GCF_015500095.1 (Chloroflexota); 12 of 14 orthologous groups of one pathway present.

- GlnS, Glutamyl-tRNA synthetase (COG0008; EC 6.1.1.17): G4Y79_RS16275 (WP_195169329.1, 311 aa), G4Y79_RS18320 (WP_195169701.1, 496 aa)
- HemA, Glutamyl-tRNA reductase (COG0373; EC 1.2.1.70): G4Y79_RS06910 (WP_195172162.1, 451 aa)
- HemL, Glutamate-1-semialdehyde aminotransferase (COG0001; EC 5.4.3.8): G4Y79_RS06880 (WP_228845423.1, 436 aa)
- HemB, Delta-aminolevulinic acid dehydratase (porphobilinogen synthase) (COG0113; EC 4.2.1.24): G4Y79_RS06895 (WP_195172160.1, 349 aa)
- HemC, Porphobilinogen deaminase (COG0181; EC 2.5.1.61): G4Y79_RS06905 (WP_228845425.1, 316 aa)
- HemD, Uroporphyrinogen-III synthase (COG1587; EC 4.2.1.75): G4Y79_RS06900 (WP_195172161.1, 266 aa)
- HemE, Uroporphyrinogen-III decarboxylase (COG0407; EC 4.1.1.37): G4Y79_RS06890 (WP_228845424.1, 367 aa), G4Y79_RS13455 (WP_195168793.1, 329 aa)
- HemN, Coproporphyrinogen III oxidase, SAM-dependent (COG0635; EC 1.3.98.3): G4Y79_RS15890 (WP_195169256.1, 397 aa)
- FldA, Protoporphyrinogen IX dehydrogenase (menaquionone) (COG0716; EC 1.3.5.3): G4Y79_RS20235 (WP_195170063.1, 174 aa)
- HemY, Protoporphyrinogen IX oxidase (COG1232; EC 1.3.3.4): G4Y79_RS06885 (WP_195172159.1, 495 aa), G4Y79_RS09085 (WP_195172574.1, 448 aa)
- HemH, Protoheme ferro-lyase (ferrochelatase) (COG0276; EC 4.99.1.1): G4Y79_RS06915 (WP_195172163.1, 361 aa), G4Y79_RS09555 (WP_195172664.1, 358 aa)
- CysG2, Siroheme synthase (precorrin-2 oxidase/ferrochelatase domain) (COG1648; EC 1.3.1.76): G4Y79_RS06935 (WP_195172166.1, 226 aa)
Not found in this genome: HemF (COG0408), HemJ (COG1981)

Pathway or system: Heme biosynthesis.
